Amino acid metabolism > degradation > branched-chain amino acid > acyl-CoA dehydrogenase oxidation > ETF electron transfer flavoprotein heterodimer > subunit beta
Setaria italica, MapMan bin assignment (PLAZA 5.0)

Identifier: 4.2.7.8.1.2
Parent bin: Amino acid metabolism > degradation > branched-chain amino acid > acyl-CoA dehydrogenase oxidation > ETF electron transfer flavoprotein heterodimer

Genes assigned to this bin (1):
- Seita.7G032500
